Organism: Rattus norvegicus (translated from human by orthology)

Regulation collected from pathway and interaction resources:
Binding partners, no direction known: Adamtsl4 [HuRI, IntAct; PMID 25416956, 32296183]; Gprasp2 [HuRI, IntAct; PMID 25416956, 32296183]; Krt40 [HuRI, IntAct; PMID 25416956, 32296183]; Ubxn11 [HPRD, IntAct; PMID 16189514, 25416956]

Target: Cfap206
Identifier: A1A5Q4
Protein name: Cilia- and flagella-associated protein 206